Pyridoxal 5'-phosphate salvage in Conchiformibius steedae

Class: Cofactor metabolism. Proteins placed by automatic annotation (unreviewed entries).

Sub-pathway: pyridoxal 5'-phosphate from pyridoxine 5'-phosphate
Step 1 of 1: pyridoxal 5'-phosphate synthase (EC 1.4.3.5). Genes: pdxH (EII21_07935, A0A3P2A2M3)
  pyridoxine 5'-phosphate + O2 = pyridoxal 5'-phosphate + H2O2 [RHEA:15149]
  pyridoxamine 5'-phosphate + O2 + H2O = pyridoxal 5'-phosphate + H2O2 + NH4(+) [RHEA:15817]
